Vesicle trafficking > post-Golgi trafficking > clathrin coated vesicle (CCV) machinery
Glycine max, MapMan bin assignment (PLAZA 5.0)

Identifier: 22.3.1
Parent bin: Vesicle trafficking > post-Golgi trafficking
Child terms with annotated genes: Vesicle trafficking > post-Golgi trafficking > clathrin coated vesicle (CCV) machinery > clathrin triskelion structure (15); Vesicle trafficking > post-Golgi trafficking > clathrin coated vesicle (CCV) machinery > AP-1 trans-Golgi network cargo adaptor complex (13); Vesicle trafficking > post-Golgi trafficking > clathrin coated vesicle (CCV) machinery > AP-2 cargo adaptor complex (11); Vesicle trafficking > post-Golgi trafficking > clathrin coated vesicle (CCV) machinery > AP-3 cargo adaptor complex (9); Vesicle trafficking > post-Golgi trafficking > clathrin coated vesicle (CCV) machinery > AP-4 vacuole cargo adaptor complex (12); Vesicle trafficking > post-Golgi trafficking > clathrin coated vesicle (CCV) machinery > AP-5 cargo adaptor complex (4); Vesicle trafficking > post-Golgi trafficking > clathrin coated vesicle (CCV) machinery > TPLATE cargo co-adaptor complex (20); Vesicle trafficking > post-Golgi trafficking > clathrin coated vesicle (CCV) machinery > CCV accessory factor activities (39); Vesicle trafficking > post-Golgi trafficking > clathrin coated vesicle (CCV) machinery > CCV plasma membrane detachment (4)

Vesicle trafficking > post-Golgi trafficking > clathrin coated vesicle (CCV) machinery > clathrin triskelion structure (15):
LOC100817703, LOC100783050, LOC100778846, LOC100818117, LOC100786617, LOC100808804, LOC547986, LOC100784651, LOC100820255, LOC100813474, LOC100788673, LOC100776763, LOC100808189, LOC100786715, LOC100802224

Vesicle trafficking > post-Golgi trafficking > clathrin coated vesicle (CCV) machinery > AP-1 trans-Golgi network cargo adaptor complex (13):
- LOC100306122 (clathrin adaptor protein complex small subunit)
- LOC100499666 (putative AP-1 complex subunit sigma-2)
- LOC100777522 (beta-adaptin-like protein C)
- LOC100784577 (beta-adaptin-like protein C)
- LOC100789477 (AP-1 complex subunit mu-2)
- LOC100801068 (AP-1 complex subunit mu-2)
- LOC100802164 (AP-1 complex subunit gamma-2)
- LOC100807007 (beta-adaptin-like protein C)
- LOC100808175 (AP-1 complex subunit mu-2)
- LOC100809800 (AP-1 complex subunit mu-2)
- LOC100810513 (AP-1 complex subunit sigma-1)
- LOC100815152 (AP-1 complex subunit gamma-2)
- LOC100817075 (AP-1 complex subunit gamma-2)

Vesicle trafficking > post-Golgi trafficking > clathrin coated vesicle (CCV) machinery > AP-2 cargo adaptor complex (11):
LOC100807007 LOC100798273 LOC100803452 LOC100819211 LOC100500378 LOC100790260 LOC100777522 LOC100800916 LOC100784577 LOC100793930 LOC100500054

Vesicle trafficking > post-Golgi trafficking > clathrin coated vesicle (CCV) machinery > AP-3 cargo adaptor complex (9):
- LOC100791605 (AP-3 complex subunit mu)
- LOC100799191 (AP-3 complex subunit mu-1-like)
- LOC100781795 (clathrin adaptor complex small subunit superfamily protein)
- LOC100306517 (uncharacterized LOC100306517)
- LOC100806345 (AP3-complex subunit beta-A)
- LOC100802718 (AP3-complex subunit beta-A)
- LOC100782926 (AP-3 complex subunit mu)
- LOC100783052 (AP-3 complex subunit delta)
- LOC100815221 (AP-3 complex subunit delta)

Vesicle trafficking > post-Golgi trafficking > clathrin coated vesicle (CCV) machinery > AP-4 vacuole cargo adaptor complex (12):
Glyma.02G213600 Glyma.06G029800 LOC100306047 LOC100779276 LOC100779465 LOC100780202 LOC100800985 LOC100801153 LOC100806914 LOC100807075 LOC100809730 LOC100819573

Vesicle trafficking > post-Golgi trafficking > clathrin coated vesicle (CCV) machinery > AP-5 cargo adaptor complex (4):
LOC100789330, LOC100796067, LOC100801171, LOC100813540

Vesicle trafficking > post-Golgi trafficking > clathrin coated vesicle (CCV) machinery > TPLATE cargo co-adaptor complex (20):
- LOC100305755 (uncharacterized LOC100305755)
- LOC100306313 (uncharacterized LOC100306313)
- LOC100777258 (uncharacterized LOC100777258)
- LOC100777567 (uncharacterized LOC100777567)
- LOC100781055 (TSET complex member tstD)
- LOC100781324 (protein TPLATE)
- LOC100781636 (uncharacterized LOC100781636)
- LOC100784075 (epidermal growth factor receptor substrate 15-like 1)
- LOC100786844 (uncharacterized LOC100786844)
- LOC100787076 (putative clathrin assembly protein At2g25430)
- LOC100787122 (protein TPLATE)
- LOC100787845 (uncharacterized LOC100787845)
- LOC100788902 (uncharacterized LOC100788902)
- LOC100793159 (epidermal growth factor receptor substrate 15-like 1)
- LOC100794495 (epidermal growth factor receptor substrate 15-like 1)
- LOC100803282 (putative clathrin assembly protein At2g25430)
- LOC100804284 (uncharacterized LOC100804284)
- LOC100805441 (uncharacterized LOC100805441)
- LOC100805443 (uncharacterized LOC100805443)
- LOC100818930 (actin cytoskeleton-regulatory complex protein pan1)

Vesicle trafficking > post-Golgi trafficking > clathrin coated vesicle (CCV) machinery > CCV accessory factor activities (39):
- Glyma.06G207701
- LOC100800322 (putative clathrin assembly protein At1g25240)
- LOC100801416 (uncharacterized LOC100801416)
- LOC100812794 (putative clathrin assembly protein At1g03050)
- LOC100792918 (auxilin-related protein 1)
- LOC100785000 (putative clathrin assembly protein At1g25240)
- LOC100814144 (auxilin-related protein 2)
- LOC100794160 (putative clathrin assembly protein At2g01600)
- LOC100796656 (putative clathrin assembly protein At2g01600)
- Glyma.20G040300
- LOC100814886 (putative clathrin assembly protein At1g25240)
- LOC100784950 (protein MODIFIED TRANSPORT TO THE VACUOLE 1)
- LOC100820241 (J domain-containing protein required for chloroplast accumulation response 1)
- LOC102669023 (putative clathrin assembly protein At1g25240)
- LOC100793418 (auxilin-related protein 2)
- LOC100777111 (auxilin-related protein 2)
- LOC100785717 (putative clathrin assembly protein At1g03050)
- LOC100786060 (putative clathrin assembly protein At5g57200)
- LOC100776929 (putative clathrin assembly protein At2g01600)
- LOC100815975 (putative clathrin assembly protein At4g25940)
- LOC100820544 (uncharacterized LOC100820544)
- LOC100795978 (auxilin-like protein 1)
- LOC100818165 (putative clathrin assembly protein At5g57200)
- LOC100808441 (putative clathrin assembly protein At4g02650)
- LOC100779375 (auxilin-related protein 2)
- LOC100799406 (probable clathrin assembly protein At4g32285)
- LOC100803368 (protein MODIFIED TRANSPORT TO THE VACUOLE 1)
- LOC100783084 (putative clathrin assembly protein At5g57200)
- LOC100782939 (auxilin-like protein 1)
- LOC100796749 (clathrin coat assembly protein AP180)
- LOC100817245 (auxilin-like protein 1)
- LOC100813550 (uncharacterized LOC100813550)
- LOC100797148 (uncharacterized LOC100797148)
- LOC100804267 (uncharacterized LOC100804267)
- LOC100781426 (auxilin-related protein 2)
- LOC100820002 (J domain-containing protein required for chloroplast accumulation response 1)
- LOC100790466 (protein MODIFIED TRANSPORT TO THE VACUOLE 1)
- LOC100800891 (auxilin-like protein 1)
- LOC100816942 (auxilin-like protein 1)

Vesicle trafficking > post-Golgi trafficking > clathrin coated vesicle (CCV) machinery > CCV plasma membrane detachment (4):
LOC100778966 LOC100809385 LOC100820294 LOC100798346
